Pathway: Fluorobenzoate degradation - Crocosphaera watsonii
KEGG pathway cwa00364
Organism: Crocosphaera watsonii (Prokaryotes > Bacteria > Cyanobacteriota > Crocosphaera)
Derived from the reference map by orthology, which does not show that the pathway is active here.
Class: Metabolism > Xenobiotics biodegradation and metabolism

Reactions
- 5-Fluoromuconolactone => 2-Maleylacetate. 5-Fluoromuconolactone + H2O <=> 2-Maleylacetate + Hydrofluoric acid (R08120, EC 3.1.1.45). Catalysed by carboxymethylenebutenolidase: CwatDRAFT_1553.
- 4-Fluoromuconolactone => 2-Maleylacetate. 4-Fluoromuconolactone + H2O <=> 2-Maleylacetate + Hydrofluoric acid (R08121, EC 3.1.1.45). Catalysed by carboxymethylenebutenolidase: CwatDRAFT_1553.
